Organism: Brucella cytisi. Proteins placed by automatic annotation (unreviewed entries).

Sub-pathway: D-glyceraldehyde 3-phosphate and glycerone phosphate from D-glucose
Step 2 of 4: glucose-6-phosphate isomerase (EC 5.3.1.9). Genes: pgi (BLA27_11930, A0A1J6HYK5)
  alpha-D-glucose 6-phosphate = beta-D-fructose 6-phosphate [RHEA:11816]
Step 4 of 4: fructose-bisphosphate aldolase (EC 4.1.2.13). Genes: BLA27_21870 (A0A1J6HEF8), BLA27_03300 (A0A1J6HRP9)
  beta-D-fructose 1,6-bisphosphate = D-glyceraldehyde 3-phosphate + dihydroxyacetone phosphate [RHEA:14729]

Sub-pathway: D-glyceraldehyde 3-phosphate from glycerone phosphate
Step 1 of 1: triose-phosphate isomerase (EC 5.3.1.1). Genes: BLA27_03310 (A0A1J6HPR7), tpiA (BLA27_01695, A0A1J6IK17)
  D-glyceraldehyde 3-phosphate = dihydroxyacetone phosphate [RHEA:18585]

Sub-pathway: pyruvate from D-glyceraldehyde 3-phosphate
Step 2 of 5: phosphoglycerate kinase (EC 2.7.2.3). Genes: pgk (BLA27_21860, A0A1J6HG75)
  (2R)-3-phosphoglycerate + ATP = (2R)-3-phospho-glyceroyl phosphate + ADP [RHEA:14801]
Step 3 of 5: phosphoglycerate mutase (2,3-diphosphoglycerate-dependent) (EC 5.4.2.11); phosphoglycerate mutase (2,3-diphosphoglycerate-independent) (EC 5.4.2.12). Genes: gpmA (BLA27_15535, A0A1J6I453)
  (2R)-2-phosphoglycerate = (2R)-3-phosphoglycerate [RHEA:15901]
Step 4 of 5: phosphopyruvate hydratase (EC 4.2.1.11). Genes: eno (BLA27_01720, A0A1J6HR83)
  (2R)-2-phosphoglycerate = phosphoenolpyruvate + H2O [RHEA:10164]
Step 5 of 5: pyruvate kinase (EC 2.7.1.40). Genes: BLA27_20955 (A0A1J6I122)
  pyruvate + ATP = phosphoenolpyruvate + ADP + H(+) [RHEA:18157]

Pathway: glycolysis (carbohydrate degradation) in Brucella cytisi.
